Pentose phosphate pathway in Paracoccus denitrificans PD1222
Subsystem of EMBL GEMs Paracoccus denitrificans PD1222, a genome-scale metabolic model of Paracoccus denitrificans PD1222. It holds 12 reactions and 11 genes.
The model file names no subsystems; reactions are grouped by the subsystem or pathway that their identifiers have in BiGG, VMH, KEGG or MetaCyc, so a group may be only a fragment of its pathway.

- Sedoheptulose 1,7-bisphosphate <=> Dihydroxyacetone phosphate + D-Erythrose 4-phosphate in the cytosol. Sedoheptulose 1,7-bisphosphate D-glyceraldehyde-3-phosphate-lyase (EC 4.1.2.13), encoded by fba [WP_011747993_1].
- Glyceraldehyde 3-phosphate + Sedoheptulose 7-phosphate <=> D-Erythrose 4-phosphate + D-Fructose 6-phosphate in the cytosol. Transaldolase (EC 2.2.1.2), encoded by fsa [WP_011748779_1].
- D-Erythrose 4-phosphate + D-Xylulose 5-phosphate <=> D-Fructose 6-phosphate + Glyceraldehyde 3-phosphate in the cytosol. Transketolase (EC 2.2.1.1), encoded by WP_041530192.1.
- Alpha-D-Ribose 5-phosphate + D-Xylulose 5-phosphate <=> Glyceraldehyde 3-phosphate + Sedoheptulose 7-phosphate in the cytosol. Transketolase (EC 2.2.1.1), encoded by WP_041530192.1.
- NADP+ + Beta D glucose 6 phosphate => 6-phospho-D-glucono-1,5-lactone + H+ + NADPH in the cytosol. Beta-D-Glucose-6-phosphate NADP+ 1-oxoreductase (EC 1.1.1.49), encoded by zwf [WP_041529908_1].
- D-Glucose 6-phosphate + NADP+ <=> 6-phospho-D-glucono-1,5-lactone + H+ + NADPH in the cytosol. Glucose 6-phosphate dehydrogenase (EC 1.1.1.49), encoded by zwf [WP_041529908_1].
- 6-phospho-D-glucono-1,5-lactone + H2O => 6-Phospho-D-gluconate + H+ in the cytosol. 6-phosphogluconolactonase (EC 3.1.1.31), encoded by pgl [WP_011748240_1].
- 6-Phospho-D-gluconate => 2-Dehydro-3-deoxy-D-gluconate 6-phosphate + H2O in the cytosol. 6-phosphogluconate dehydratase (EC 4.2.1.12), encoded by edd [WP_011748244_1] or EO213_RS24595 [WP_011751305_1].
- 2-Dehydro-3-deoxy-D-gluconate 6-phosphate => Glyceraldehyde 3-phosphate + Pyruvate in the cytosol. 2-dehydro-3-deoxy-phosphogluconate aldolase (EC 4.1.2.55), encoded by eda [WP_011747568_1].
- 6-Phospho-D-gluconate + NADP+ => CO2 + NADPH + D-Ribulose 5-phosphate in the cytosol. Phosphogluconate dehydrogenase (EC 1.1.1.44), encoded by gndA [WP_011748674_1].
- D-Ribulose 5-phosphate <=> D-Xylulose 5-phosphate in the cytosol. Ribulose 5-phosphate 3-epimerase (EC 5.1.3.1), encoded by rpe [WP_041529978_1].
- Alpha-D-Ribose 5-phosphate <=> D-Ribulose 5-phosphate in the cytosol. Ribose-5-phosphate isomerase (EC 5.3.1.6), encoded by WP_011749904.1.

Genes: eda, edd, EO213_RS24595, fba, zwf, gndA, pgl, rpe, WP_011749904.1, fsa, WP_041530192.1